Organism: Candidatus Vesicomyosocius okutanii HA, genome GCF_000010405.1 (Gammaproteobacteria); 10 of 15 orthologous groups of one pathway present.

- AccA, Acetyl-CoA carboxylase alpha subunit (COG0825; EC 6.4.1.2): COSY_RS00625 (WP_011929531.1, 322 aa)
- AccB, Biotin carboxyl carrier protein (COG0511): COSY_RS03885 (WP_050712746.1, 609 aa), COSY_RS04830 (WP_011930326.1, 148 aa)
- AccD, Acetyl-CoA carboxylase beta subunit (COG0777; EC 6.4.1.2): COSY_RS04665 (WP_011930294.1, 282 aa)
- FabD, Malonyl CoA-acyl carrier protein transacylase (COG0331; EC 2.3.1.39): COSY_RS04145 (WP_011930198.1, 310 aa)
- FabH, 3-oxoacyl-[acyl-carrier-protein] synthase III (COG0332; EC 2.3.1.41;EC 2.3.1.180): COSY_RS02215 (WP_011929835.1, 314 aa)
- FabG, 3-oxoacyl-[acyl-carrier-protein] reductase (COG1028; EC 1.1.1.100): COSY_RS02020 (WP_011929796.1, 239 aa), COSY_RS02240 (WP_011929840.1, 250 aa), COSY_RS04140 (WP_011930197.1, 248 aa)
- FabA, 3-hydroxymyristoyl/3-hydroxydecanoyl-[acyl carrier protein] dehydratase (COG0764; EC 4.2.1.59): COSY_RS02540 (WP_011929898.1, 147 aa), COSY_RS04530 (WP_011930272.1, 169 aa)
- FabI, Enoyl-[acyl-carrier-protein] reductase (COG0623; EC 1.3.1.9): COSY_RS03010 (WP_011929985.1, 260 aa)
- FabB, 3-oxoacyl-[acyl-carrier-protein] synthase (COG0304; EC 2.3.1.41): COSY_RS02600 (WP_011929910.1, 413 aa), COSY_RS04535 (WP_011930273.1, 404 aa)
- AcpP, Acyl carrier protein (COG0236): COSY_RS02595 (WP_011929909.1, 74 aa)
Not found in this genome: AccC (COG0439), PaaJ (COG0183), FadB (COG1250), CaiD (COG1024), CaiA (COG1960)

Pathway or system: Fatty acids biosynthesis.
